Phenylalanine, tyrosine and tryptophan biosynthesis - Halioglobus sp. Uisw_031
KEGG pathway haui00400
Organism: Halioglobus sp. Uisw_031 (Prokaryotes > Bacteria > other Gammaproteobacteria > Halioglobus)
Genes are placed on KEGG's reference pathway by orthology. The organism may not use every step.
Only part of this genome's gene assignments is listed here.
Class: Metabolism > Amino acid metabolism

Reactions
2-Dehydro-3-deoxy-D-arabino-heptonate 7-phosphate => 3-Dehydroquinate. 2-Dehydro-3-deoxy-D-arabino-heptonate 7-phosphate <=> 3-Dehydroquinate + Orthophosphate (R03083, EC 4.2.3.4). Catalysed by 3-dehydroquinate synthase: aroB (ABXT62_00850).
